Organism: Beta vulgaris
Source: MapMan bin assignment (PLAZA 5.0)

VRN/FIS/EMF core subcomplexes (6):
EL10Ac2g03733, EL10Ac3g05881, EL10Ac4g07972, EL10Ac4g09555, EL10Ac5g12042, EL10As5g23539

Associated protein factors (11):
EL10Ac8g18291 EL10Ac3g06305 EL10Ac3g05853 EL10Ac1g00507 EL10Ac3g05096 EL10Ac5g10512 EL10Ac7g17237 EL10Ac9g21133 EL10Ac3g05182 EL10Ac3g06955 EL10Ac8g18527

MapMan bin: Chromatin organisation > post-translational histone modification > histone lysine methylation > class-I histone methyltransferase activities > PRC2 histone methylation complex
Identifier: 12.3.3.2.1
Parent bin: Chromatin organisation > post-translational histone modification > histone lysine methylation > class-I histone methyltransferase activities
Child terms with annotated genes: Chromatin organisation > post-translational histone modification > histone lysine methylation > class-I histone methyltransferase activities > PRC2 histone methylation complex > VRN/FIS/EMF core subcomplexes (6); Chromatin organisation > post-translational histone modification > histone lysine methylation > class-I histone methyltransferase activities > PRC2 histone methylation complex > associated protein factors (11)
